Organism: Lotus japonicus
Source: MapMan bin assignment (PLAZA 5.0)

Genes assigned to this bin (1):
- Lj1g0005507

MapMan bin: Protein homeostasis > ubiquitin-proteasome system > ubiquitin-fold protein conjugation > UFM conjugation > UFM-activating E1 protein
Identifier: 19.2.2.6.2
Parent bin: Protein homeostasis > ubiquitin-proteasome system > ubiquitin-fold protein conjugation > UFM conjugation
